# ORGLA07G0201100 targets (part 9 of 14)

Organism: Oryza glaberrima
Source: PlantRegMap

Genes with the motif in their promoter, continued:
ORGLA08G0033000, ORGLA12G0142400, ORGLA10G0011800, EPlOGLG00000037078, EPlOGLG00000018475, ORGLA01G0344700, EPlOGLG00000040249, ORGLA07G0035000, ORGLA01G0243300, ORGLA03G0182300, ORGLA04G0096500, ORGLA09G0161400, ORGLA10G0133600, ORGLA02G0072100, ORGLA11G0117900, ORGLA10G0060900, EPlOGLG00000040864, ORGLA06G0056800, ORGLA08G0165500, ORGLA09G0080600, ORGLA05G0236500, EPlOGLG00000031447, EPlOGLG00000021211, ORGLA08G0190600, ORGLA06G0043800,
ORGLA06G0018800, ORGLA05G0009000, ORGLA08G0192800, ORGLA10G0035600, ORGLA01G0126800, EPlOGLG00000036935, ORGLA04G0138200, ORGLA05G0049200, EPlOGLG00000002308, ORGLA10G0061100, ORGLA06G0199500, EPlOGLG00000002186, ORGLA12G0201700, ORGLA04G0146500, ORGLA01G0272600, ORGLA07G0218400, ORGLA07G0011700, EPlOGLG00000033565, ORGLA04G0216700, EPlOGLG00000035549, ORGLA06G0154800, ORGLA06G0115200, ORGLA03G0306400, ORGLA02G0169700, ORGLA09G0027400,
ORGLA06G0188900, ORGLA12G0049200, ORGLA05G0139000, ORGLA08G0061100, ORGLA02G0349800, ORGLA04G0006600, ORGLA06G0292200, ORGLA11G0181600, EPlOGLG00000035880, ORGLA01G0346300, ORGLA01G0346200, ORGLA01G0170300, ORGLA02G0165300, ORGLA03G0160500, ORGLA04G0249800, ORGLA01G0194900, ORGLA09G0087100, ORGLA05G0072600, EPlOGLG00000023925, ORGLA05G0207000, ORGLA01G0158800, EPlOGLG00000032988, EPlOGLG00000038382, ORGLA10G0113200, ORGLA05G0207700,
ORGLA01G0232600, ORGLA05G0228300, ORGLA01G0332400, EPlOGLG00000004431, ORGLA05G0235900, ORGLA07G0188100, EPlOGLG00000040359, EPlOGLG00000041103, ORGLA01G0289400, ORGLA05G0052800, EPlOGLG00000001212, ORGLA04G0265100, ORGLA07G0031700, EPlOGLG00000033623, ORGLA11G0121700, EPlOGLG00000028415, ORGLA06G0277300, EPlOGLG00000016163, ORGLA09G0128100, ORGLA07G0042600, ORGLA09G0046600, EPlOGLG00000033896, EPlOGLG00000012062, ORGLA03G0339700, EPlOGLG00000006863,
ORGLA03G0301800, ORGLA03G0112200, ORGLA07G0249600, ORGLA12G0173700, ORGLA06G0026300, EPlOGLG00000019797, ORGLA12G0077500, ORGLA03G0305700, EPlOGLG00000005508, EPlOGLG00000037179, ORGLA05G0164300, ORGLA01G0187300, ORGLA12G0083900, ORGLA11G0041000, ORGLA01G0159900, ORGLA04G0095800, ORGLA10G0163300, ORGLA02G0151800, ORGLA01G0332600, ORGLA05G0046100, ORGLA03G0403400, ORGLA02G0176300, ORGLA02G0161700, ORGLA11G0072900, EPlOGLG00000032553,
ORGLA03G0157900, ORGLA01G0180900, EPlOGLG00000020452, ORGLA05G0159100, ORGLA05G0211700, EPlOGLG00000033765, ORGLA04G0229600, EPlOGLG00000033571, EPlOGLG00000021345, ORGLA11G0143700, EPlOGLG00000030578, EPlOGLG00000008473, ORGLA03G0130000, ORGLA10G0091300, ORGLA01G0384800, ORGLA08G0034200, EPlOGLG00000031507, ORGLA08G0225900, ORGLA07G0033000, EPlOGLG00000003861, ORGLA12G0181900, ORGLA07G0251600, ORGLA07G0234400, ORGLA05G0143700, ORGLA07G0222300,
ORGLA06G0157400, ORGLA09G0023700, ORGLA01G0354700, ORGLA01G0063400, ORGLA12G0157000, ORGLA04G0000400, ORGLA05G0129100, EPlOGLG00000025449, ORGLA06G0040600, ORGLA12G0131300, ORGLA12G0148000, ORGLA01G0102000, EPlOGLG00000032284, ORGLA01G0365800, ORGLA02G0045800, ORGLA07G0261500, ORGLA08G0080700, ORGLA06G0221800, ORGLA03G0055900, ORGLA03G0180200, ORGLA02G0258500, EPlOGLG00000032243, ORGLA08G0188700, ORGLA06G0082900, ORGLA11G0026000,
ORGLA04G0118000, ORGLA02G0078300, ORGLA03G0349600, ORGLA03G0301600, ORGLA06G0220800, ORGLA03G0248100, ORGLA01G0164400, EPlOGLG00000033823, ORGLA05G0184900, ORGLA02G0035700, ORGLA07G0033400, ORGLA02G0008500, EPlOGLG00000024200, ORGLA04G0181700, ORGLA04G0184200, ORGLA04G0165000, ORGLA02G0180400, EPlOGLG00000033953, ORGLA07G0074800, ORGLA06G0064800, ORGLA01G0308000, EPlOGLG00000002115, EPlOGLG00000018751, EPlOGLG00000033454, EPlOGLG00000038542,
ORGLA11G0165300, ORGLA03G0014500, ORGLA03G0308900, ORGLA12G0072200, EPlOGLG00000005592, ORGLA01G0390900, EPlOGLG00000024288, ORGLA01G0081900, ORGLA03G0120300, EPlOGLG00000009604, ORGLA01G0378500, ORGLA02G0156700, EPlOGLG00000031424, ORGLA03G0165300, ORGLA04G0006300, EPlOGLG00000037948, EPlOGLG00000018579, ORGLA02G0247200, ORGLA07G0038800, EPlOGLG00000020033, ORGLA11G0095100, ORGLA08G0235400, ORGLA02G0016300, EPlOGLG00000039669, ORGLA11G0183200,
ORGLA07G0193400, ORGLA02G0023100, ORGLA08G0094500, ORGLA01G0179100, ORGLA05G0108400, ORGLA05G0097800, ORGLA01G0310800, ORGLA11G0129400, ORGLA03G0005400, EPlOGLG00000004464, ORGLA01G0221300, ORGLA06G0214900, ORGLA02G0153700, EPlOGLG00000009843, ORGLA09G0087600, ORGLA12G0019000, EPlOGLG00000035980, EPlOGLG00000034003, ORGLA04G0086300, ORGLA05G0181500, ORGLA10G0062800, ORGLA01G0032500, EPlOGLG00000002300, ORGLA04G0265200, ORGLA04G0159600,
EPlOGLG00000033586, ORGLA11G0130100, ORGLA07G0214000, EPlOGLG00000035556, ORGLA01G0270100, ORGLA03G0351700, ORGLA05G0074400, ORGLA03G0160400, EPlOGLG00000016754, EPlOGLG00000040202, ORGLA12G0137500, ORGLA06G0217800, ORGLA03G0095300, ORGLA12G0022800, ORGLA07G0221100, EPlOGLG00000039109, EPlOGLG00000039284, EPlOGLG00000004794, ORGLA01G0313400, ORGLA05G0095700, ORGLA07G0250800, ORGLA06G0192500, ORGLA05G0115400, ORGLA04G0005100, ORGLA03G0189900,
ORGLA01G0032900, ORGLA11G0215900, EPlOGLG00000019875, ORGLA02G0180100, EPlOGLG00000007248, EPlOGLG00000033097, EPlOGLG00000023444, ORGLA11G0153900, ORGLA02G0220000, ORGLA04G0012000, ORGLA09G0136400, EPlOGLG00000008020, EPlOGLG00000024012, EPlOGLG00000039592, ORGLA07G0197400, ORGLA09G0153200, ORGLA10G0120100, ORGLA01G0078800, ORGLA06G0181800, ORGLA09G0127700, EPlOGLG00000023936, ORGLA06G0152400, EPlOGLG00000019305, ORGLA04G0115800, ORGLA02G0032200,
ORGLA01G0272500, EPlOGLG00000021786, EPlOGLG00000001206, ORGLA02G0022600, ORGLA01G0230300, ORGLA08G0090500, ORGLA01G0405600, ORGLA02G0205700, ORGLA01G0362600, ORGLA02G0159800, ORGLA04G0122600, ORGLA01G0259600, ORGLA03G0019400, EPlOGLG00000020472, EPlOGLG00000032767, ORGLA06G0122400, ORGLA07G0063400, ORGLA02G0226800, ORGLA01G0016200, ORGLA08G0060200, EPlOGLG00000001876, ORGLA04G0278100, ORGLA06G0117500, ORGLA04G0236200, EPlOGLG00000020053,
ORGLA02G0052000, ORGLA11G0046100, ORGLA01G0156100, ORGLA02G0311900, ORGLA07G0266600, ORGLA01G0356200, ORGLA05G0206700, ORGLA02G0054500, EPlOGLG00000039213, ORGLA05G0029300, ORGLA02G0201700, ORGLA04G0224600, ORGLA05G0048200, ORGLA09G0082100, ORGLA04G0118100, EPlOGLG00000032725, ORGLA08G0172500, EPlOGLG00000001303, ORGLA05G0010200, ORGLA01G0167100, ORGLA02G0333900, ORGLA08G0048100, ORGLA08G0042900, ORGLA03G0107800, ORGLA05G0237400,
ORGLA05G0013000, ORGLA01G0172300, ORGLA09G0158100, ORGLA09G0087900, ORGLA06G0004900, ORGLA02G0293300, EPlOGLG00000038164, EPlOGLG00000039389, ORGLA09G0172000, ORGLA06G0024000, ORGLA02G0076100, ORGLA11G0150700, ORGLA01G0397900, ORGLA03G0346000, ORGLA06G0221500, ORGLA02G0160700, ORGLA12G0038500, EPlOGLG00000024421, ORGLA12G0016200, ORGLA03G0058500, EPlOGLG00000028399, ORGLA06G0174400, ORGLA01G0077800, ORGLA08G0002800, ORGLA10G0113800,
ORGLA06G0018400, ORGLA01G0190200, ORGLA02G0009200, EPlOGLG00000033172, ORGLA03G0235700, ORGLA03G0286400, ORGLA06G0136800, ORGLA06G0095900, ORGLA02G0080800, ORGLA04G0049500, EPlOGLG00000021277, ORGLA07G0135800, EPlOGLG00000017718, EPlOGLG00000027074, ORGLA07G0078900, ORGLA10G0042600, ORGLA10G0130500, ORGLA05G0183000, ORGLA01G0335200, ORGLA10G0162300, ORGLA03G0008000, ORGLA04G0241500, ORGLA05G0129600, ORGLA04G0127400, ORGLA09G0157400,
ORGLA06G0071800, ORGLA01G0242400, EPlOGLG00000025990, ORGLA02G0086900, EPlOGLG00000011326, ORGLA06G0220000, ORGLA07G0179400, EPlOGLG00000033093, ORGLA05G0012400, ORGLA05G0019800, ORGLA07G0071200, ORGLA05G0242500, ORGLA02G0077300, ORGLA12G0162300, ORGLA05G0226200, ORGLA01G0368700, ORGLA01G0303500, ORGLA02G0304900, ORGLA11G0169100, ORGLA02G0341500, ORGLA08G0124700, ORGLA06G0074900, EPlOGLG00000035575, ORGLA08G0180000, ORGLA03G0127600,
ORGLA10G0084400, ORGLA12G0105700, ORGLA11G0134600, EPlOGLG00000022609, ORGLA03G0046200, ORGLA04G0151100, EPlOGLG00000001940, ORGLA02G0041500, ORGLA12G0095400, EPlOGLG00000023853, ORGLA10G0044100, ORGLA07G0131200, ORGLA01G0015500, ORGLA08G0165300, ORGLA04G0068700, ORGLA10G0008600, ORGLA02G0219600, ORGLA01G0298300, ORGLA02G0029600, ORGLA02G0004800, ORGLA01G0392400, ORGLA06G0175600, ORGLA04G0280900, ORGLA09G0115400, ORGLA01G0337300,
ORGLA05G0134400, ORGLA08G0107400, ORGLA12G0184200, EPlOGLG00000008897, ORGLA07G0203400, EPlOGLG00000019379, ORGLA08G0015200, ORGLA05G0050700, ORGLA11G0207600, ORGLA04G0145000, ORGLA08G0067400, ORGLA04G0238700, EPlOGLG00000018241, EPlOGLG00000001505, ORGLA12G0174800, ORGLA07G0045500, EPlOGLG00000038207, EPlOGLG00000004461, ORGLA04G0058900, ORGLA01G0227100, ORGLA03G0353300, EPlOGLG00000010491, ORGLA02G0004100, EPlOGLG00000005119, ORGLA05G0196200,
ORGLA03G0215900, ORGLA01G0251500, ORGLA10G0115700, ORGLA01G0222600, ORGLA09G0104800, ORGLA09G0150200, EPlOGLG00000014919, ORGLA07G0194400, ORGLA05G0058100, ORGLA03G0403700, ORGLA02G0211100, ORGLA05G0102100, ORGLA03G0061600, ORGLA01G0330700, ORGLA03G0208600, EPlOGLG00000036476, PFK, ORGLA06G0011100, EPlOGLG00000007781, EPlOGLG00000007325, ORGLA08G0220200, ORGLA07G0253600, EPlOGLG00000017380, ORGLA10G0131000, ORGLA08G0001500,
EPlOGLG00000018636, ORGLA02G0264300, ORGLA03G0200800, ORGLA08G0159300, EPlOGLG00000021098, ORGLA01G0207900, ORGLA01G0279500, ORGLA02G0341600, ORGLA04G0182700, ORGLA03G0160600, EPlOGLG00000033052, EPlOGLG00000031770, EPlOGLG00000031835, EPlOGLG00000018330, ORGLA01G0387300, ORGLA03G0152400, ORGLA07G0183900, ORGLA03G0305000, EPlOGLG00000033208, EPlOGLG00000011065, ORGLA03G0104200, ORGLA10G0120200, ORGLA07G0092400, ORGLA02G0047900, EPlOGLG00000030651,
ORGLA07G0119000, ORGLA10G0034500, ORGLA07G0085900, ORGLA11G0071700, ORGLA01G0343500, ORGLA09G0154400, ORGLA08G0058300, ORGLA01G0256100, ORGLA06G0273600, ORGLA10G0088000, ORGLA08G0002900, ORGLA04G0082500, EPlOGLG00000019058, ORGLA01G0105600, EPlOGLG00000030252, EPlOGLG00000028334, ORGLA02G0031000, ORGLA01G0344200, ORGLA02G0069100, EPlOGLG00000033137, EPlOGLG00000004638, ORGLA09G0078700, ORGLA06G0075600, ORGLA08G0020300, ORGLA01G0112100,
EPlOGLG00000032373, ORGLA08G0005400, ORGLA12G0067700, ORGLA12G0148500, ORGLA04G0251200, EPlOGLG00000020156, ORGLA06G0037200, ORGLA11G0109300, ORGLA06G0235400, ORGLA03G0414500, EPlOGLG00000003914, ORGLA09G0003800, EPlOGLG00000027819, ORGLA04G0264900, ORGLA10G0068500, ORGLA03G0061300, ORGLA07G0055600, ORGLA04G0142400, ORGLA05G0144900, ORGLA06G0093500, EPlOGLG00000021355, EPlOGLG00000028655, EPlOGLG00000023440, ORGLA02G0342500, ORGLA04G0163300,
ORGLA09G0157300, EPlOGLG00000019398, EPlOGLG00000014168, ORGLA02G0048400, ORGLA04G0044300, ORGLA06G0189500, ORGLA04G0008000, ORGLA07G0093400, ORGLA04G0204500, ORGLA08G0236400, ORGLA02G0061400, ORGLA08G0040500, EPlOGLG00000036793, EPlOGLG00000029450, ORGLA03G0050200, EPlOGLG00000006253, ORGLA06G0124200, ORGLA04G0190400, EPlOGLG00000025152, ORGLA12G0049100, ORGLA07G0023800, EPlOGLG00000027059, ORGLA01G0150100, EPlOGLG00000014915, EPlOGLG00000028374,
EPlOGLG00000037306, ORGLA01G0270300, EPlOGLG00000016259, ORGLA01G0346900, ORGLA02G0304500, ORGLA11G0128500, ORGLA08G0156100, ORGLA10G0144900, EPlOGLG00000037650, ORGLA09G0114900, ORGLA06G0155500, ORGLA10G0119200, ORGLA12G0032900, ORGLA01G0154000, EPlOGLG00000004966, ORGLA09G0024200, ORGLA02G0081000, ORGLA02G0157500, ORGLA11G0019100, ORGLA08G0076600, EPlOGLG00000013635, ORGLA12G0150700, EPlOGLG00000003385, ORGLA11G0152400, EPlOGLG00000029760,
ORGLA06G0069800, ORGLA10G0048900, ORGLA04G0101300, EPlOGLG00000036173, ORGLA02G0083400, ORGLA01G0260600, EPlOGLG00000013779, EPlOGLG00000002317, ORGLA02G0297300, ORGLA03G0141400, EPlOGLG00000009808, ORGLA08G0071000, EPlOGLG00000034464, ORGLA02G0309200, EPlOGLG00000033479, ORGLA07G0181700, ORGLA11G0104600, ORGLA07G0200700, ORGLA02G0175900, ORGLA10G0074400, ORGLA09G0078300, ORGLA01G0341600, ORGLA05G0019700, ORGLA01G0169400, ORGLA02G0296300,
ORGLA08G0012100, ORGLA03G0123400, ORGLA03G0307100, ORGLA02G0193600, ORGLA11G0173500, ORGLA11G0060900, ORGLA07G0170900, ORGLA03G0152800, EPlOGLG00000037638, EPlOGLG00000032305, ORGLA01G0286700, ORGLA03G0410000, ORGLA12G0147700, ORGLA03G0324600, ORGLA07G0013300, ORGLA07G0264100, ORGLA02G0089200, EPlOGLG00000029179, ORGLA05G0122800, EPlOGLG00000003339, EPlOGLG00000035847, ORGLA11G0015900, ORGLA01G0385500, ORGLA07G0029600, ORGLA09G0135300,
EPlOGLG00000037733, ORGLA03G0361600, ORGLA02G0178600, ORGLA05G0172000, ORGLA12G0135900, ORGLA03G0334100, ORGLA03G0171000, ORGLA08G0093700, ORGLA08G0174600, ORGLA02G0247400, ORGLA07G0040200, ORGLA09G0076400, ORGLA03G0060600, ORGLA01G0048100, ORGLA08G0146700, EPlOGLG00000004358, EPlOGLG00000034918, ORGLA06G0127200, EPlOGLG00000001837, ORGLA09G0106300, EPlOGLG00000031029, ORGLA10G0008200, ORGLA08G0021900, ORGLA04G0234600, ORGLA01G0363500,
EPlOGLG00000020103, ORGLA03G0337300, ORGLA06G0147000, ORGLA08G0023800, ORGLA03G0021300, ORGLA08G0187100, ORGLA03G0001600, ORGLA02G0311100, ORGLA07G0260100, ORGLA10G0067700, EPlOGLG00000034796, ORGLA12G0031000, ORGLA03G0312700, ORGLA01G0285800, ORGLA02G0207600, ORGLA12G0073900, ORGLA03G0137900, ORGLA10G0132800, ORGLA06G0291000, EPlOGLG00000014418, ORGLA02G0032600, ORGLA11G0105300, EPlOGLG00000020413, ORGLA04G0104300, EPlOGLG00000027094,
ORGLA06G0237700, EPlOGLG00000022564, ORGLA06G0281800, ORGLA07G0144700, ORGLA04G0090400, ORGLA03G0191600, EPlOGLG00000024418, EPlOGLG00000023950, ORGLA09G0009800, ORGLA01G0310900, EPlOGLG00000007908, ORGLA08G0186900, EPlOGLG00000018825, EPlOGLG00000031574, ORGLA08G0059000, ORGLA10G0011900, ORGLA06G0085300, ORGLA03G0012600, ORGLA02G0213400, ORGLA01G0304600, ORGLA03G0405400, ORGLA01G0186900, ORGLA02G0192600, ORGLA05G0233000, ORGLA01G0410900,
EPlOGLG00000022257, ORGLA11G0132400, EPlOGLG00000010305, ORGLA03G0270000, ORGLA01G0146400, ORGLA10G0007200, ORGLA07G0204000, ORGLA08G0229700, ORGLA02G0327600, EPlOGLG00000025480, ORGLA12G0014400, ORGLA04G0231300, ORGLA04G0256200, EPlOGLG00000018834, ORGLA03G0068100, ORGLA05G0128300, EPlOGLG00000036237, ORGLA01G0289800, EPlOGLG00000017803, ORGLA01G0175200, ORGLA05G0005800, ORGLA12G0055100, EPlOGLG00000024414, ORGLA04G0014500, EPlOGLG00000029825,
ORGLA01G0342100, ORGLA02G0104600, ORGLA01G0383100, ORGLA04G0071900, ORGLA10G0015900, ORGLA10G0095100, ORGLA10G0145100, EPlOGLG00000033590, ORGLA10G0150700, ORGLA07G0201400, ORGLA03G0139800, ORGLA12G0143400, EPlOGLG00000035470, ORGLA08G0190200, ORGLA03G0313600, ORGLA03G0091400, ORGLA03G0035700, ORGLA06G0063100, ORGLA11G0064000, ORGLA03G0224400, ORGLA12G0006200, ORGLA12G0199500, ORGLA09G0142000, ORGLA12G0034700, ORGLA09G0136600,
ORGLA06G0299000, ORGLA03G0098300, ORGLA06G0224000, ORGLA03G0134200, ORGLA03G0137100, ORGLA02G0188500, ORGLA12G0207500, EPlOGLG00000021302, EPlOGLG00000041139, EPlOGLG00000018377, EPlOGLG00000033456, ORGLA04G0219400, ORGLA10G0019600, ORGLA01G0238200, ORGLA08G0229100, ORGLA08G0176900, ORGLA07G0203000, ORGLA03G0216200, ORGLA03G0066500, EPlOGLG00000018053, EPlOGLG00000020073, ORGLA06G0027600, ORGLA12G0004800, EPlOGLG00000002296, ORGLA01G0383900,
ORGLA02G0309400, ORGLA06G0185100, ORGLA02G0073800, ORGLA12G0136300, ORGLA01G0300200, ORGLA01G0346600, ORGLA09G0164100, ORGLA07G0264300, EPlOGLG00000035629, ORGLA06G0232000, ORGLA10G0146300, EPlOGLG00000007420, ORGLA10G0094500, ORGLA07G0177500, ORGLA07G0224000, ORGLA03G0133300, ORGLA03G0038100, ORGLA07G0131400, ORGLA08G0196600, ORGLA01G0396000, ORGLA01G0304500, EPlOGLG00000016543, ORGLA06G0137100, ORGLA04G0197500, ORGLA04G0259200,
ORGLA07G0189300, ORGLA01G0219100, ORGLA12G0021000, ORGLA07G0047500, ORGLA01G0005100, ORGLA10G0069300, EPlOGLG00000030511, ORGLA08G0138100, EPlOGLG00000030495, ORGLA03G0062500, ORGLA07G0017000, ORGLA11G0168900, ORGLA08G0029400, ORGLA02G0218300, EPlOGLG00000034026, ORGLA09G0164900, ORGLA08G0156900, EPlOGLG00000034145, EPlOGLG00000014474, ORGLA09G0105700, ORGLA12G0153000, ORGLA11G0052000, ORGLA03G0303600, ORGLA07G0077200, ORGLA01G0202500,
ORGLA11G0043100, ORGLA11G0156400, ORGLA06G0161600, EPlOGLG00000015039, EPlOGLG00000028566, EPlOGLG00000034401, ORGLA08G0017700, ORGLA01G0039500, ORGLA08G0141900, ORGLA02G0135100, ORGLA02G0194300, EPlOGLG00000020044, ORGLA12G0130300, ORGLA12G0018500, ORGLA07G0192400, ORGLA09G0016900, ORGLA09G0078400, EPlOGLG00000025936, EPlOGLG00000025974, ORGLA02G0319300, ORGLA08G0028200, ORGLA02G0089300, ORGLA07G0113600, ORGLA11G0171400, ORGLA03G0349300,
ORGLA01G0224000, ORGLA12G0171100, EPlOGLG00000038644, ORGLA01G0395300, ORGLA07G0083800, ORGLA11G0117200, ORGLA07G0220600, ORGLA03G0037300, EPlOGLG00000040719, ORGLA11G0035800, EPlOGLG00000002201, ORGLA08G0178800, ORGLA03G0261800, ORGLA11G0139200, EPlOGLG00000033781, EPlOGLG00000017947, ORGLA05G0064700, ORGLA11G0097500, ORGLA02G0062400, ORGLA08G0073400, ORGLA05G0140800, ORGLA01G0329000, ORGLA02G0302000, ORGLA02G0006600, ORGLA10G0083300,
ORGLA09G0126000, ORGLA09G0096300, ORGLA12G0102000, ORGLA11G0153800, ORGLA03G0183300, ORGLA01G0328500, ORGLA07G0255600, EPlOGLG00000017996, ORGLA08G0037700, ORGLA02G0098000, EPlOGLG00000020137, ORGLA06G0013700, ORGLA01G0402800, ORGLA02G0040700, ORGLA03G0013000, ORGLA05G0247700, EPlOGLG00000021635, ORGLA04G0109000, ORGLA04G0269300, ORGLA09G0102600, ORGLA05G0009100, ORGLA01G0377200, ORGLA11G0148700, ORGLA08G0170400, ORGLA11G0115900,
EPlOGLG00000024179, EPlOGLG00000015305, EPlOGLG00000000781, ORGLA03G0275100, ORGLA08G0226700, ORGLA04G0208700, ORGLA10G0065300, ORGLA01G0154200, ORGLA01G0048300, ORGLA11G0088500, ORGLA11G0044700, EPlOGLG00000018813, ORGLA02G0054900, EPlOGLG00000032218, ORGLA08G0077800, ORGLA10G0038700, ORGLA07G0191700, EPlOGLG00000025427, EPlOGLG00000020282, ORGLA12G0175000, ORGLA03G0104800, ORGLA07G0023400, EPlOGLG00000024638, ORGLA03G0132500, ORGLA01G0285300,
ORGLA01G0364900, EPlOGLG00000030995, EPlOGLG00000009499, ORGLA11G0011800, ORGLA06G0224200, EPlOGLG00000018866, EPlOGLG00000040957, ORGLA08G0113100, ORGLA03G0006400, ORGLA09G0143700, EPlOGLG00000034012, ORGLA01G0097700, ORGLA03G0260800, ORGLA03G0201500, ORGLA03G0122600, ORGLA09G0184500, EPlOGLG00000002052, ORGLA01G0381800, ORGLA02G0276000, ORGLA01G0244300, EPlOGLG00000032255, EPlOGLG00000012084, ORGLA01G0073400, ORGLA04G0156600, ORGLA09G0002300,
EPlOGLG00000036537, ORGLA03G0278000, ORGLA03G0091100, EPlOGLG00000026814, ORGLA03G0259500, ORGLA05G0118200, ORGLA01G0184400, ORGLA10G0020300, EPlOGLG00000032554, ORGLA04G0163600, ORGLA03G0129500, EPlOGLG00000005761, ORGLA01G0259100, EPlOGLG00000018032, ORGLA02G0076000, EPlOGLG00000018717, ORGLA10G0063500, ORGLA01G0273600, ORGLA05G0113600, EPlOGLG00000038649, ORGLA01G0096700, ORGLA03G0317100, ORGLA01G0088900, EPlOGLG00000024565, ORGLA10G0067600,
ORGLA08G0075700, ORGLA03G0129200, ORGLA06G0104400, ORGLA03G0155700, ORGLA05G0240800, ORGLA09G0141900, ORGLA06G0151600, ORGLA07G0071700, ORGLA04G0172500, ORGLA01G0285700, ORGLA04G0042400, ORGLA03G0108100, ORGLA01G0063100, ORGLA06G0185200, ORGLA03G0349200, EPlOGLG00000004546, ORGLA02G0325500, EPlOGLG00000033469, ORGLA01G0188200, ORGLA11G0055600, ORGLA12G0045900, EPlOGLG00000004625, ORGLA03G0181600, EPlOGLG00000033845, ORGLA09G0080800,
ORGLA01G0226700, ORGLA12G0060400, ORGLA10G0002500, ORGLA04G0140900, ORGLA01G0400300, ORGLA06G0069600, ORGLA03G0225600, ORGLA03G0246000, ORGLA04G0188500, ORGLA11G0040400, EPlOGLG00000035887, ORGLA03G0298200, ORGLA11G0107400, ORGLA06G0017000, ORGLA05G0003700, ORGLA11G0100600, ORGLA07G0217100, ORGLA03G0088200, ORGLA07G0169000, ORGLA01G0120600, ORGLA12G0044500, ORGLA02G0160500, ORGLA07G0067800, ORGLA08G0160200, EPlOGLG00000018098,
ORGLA05G0124000, EPlOGLG00000022653, ORGLA01G0094200, ORGLA03G0297700, ORGLA01G0291300, ORGLA01G0178600, ORGLA01G0065600, EPlOGLG00000032228, ORGLA08G0057300, ORGLA12G0200100, ORGLA07G0257400, ORGLA10G0168200, EPlOGLG00000030236, ORGLA10G0023400, ORGLA06G0207900, ORGLA01G0052900, EPlOGLG00000034239, EPlOGLG00000036753, ORGLA08G0125500, ORGLA03G0071200, EPlOGLG00000021362, ORGLA03G0308100, EPlOGLG00000020760, ORGLA02G0081300, ORGLA01G0085600,
ORGLA03G0185200, ORGLA07G0142700, ORGLA01G0034600, ORGLA04G0280200, ORGLA10G0016200, EPlOGLG00000029327, ORGLA06G0022800, ORGLA02G0212400, EPlOGLG00000007356, ORGLA11G0167900, ORGLA08G0224500, ORGLA10G0123100, ORGLA09G0163500, EPlOGLG00000015762, ORGLA02G0266300, ORGLA01G0313200, EPlOGLG00000034524, EPlOGLG00000036474, EPlOGLG00000013423, ORGLA08G0011000, ORGLA02G0053600, EPlOGLG00000033948, ORGLA03G0415500, ORGLA03G0006700, ORGLA01G0196800,
ORGLA02G0022700, ORGLA10G0082100, ORGLA01G0234900, ORGLA11G0135200, EPlOGLG00000014363, ORGLA03G0337900, EPlOGLG00000014193, ORGLA11G0181000, ORGLA01G0087500, ORGLA05G0154700, ORGLA11G0093800, ORGLA11G0176900, EPlOGLG00000005102, ORGLA02G0317700, ORGLA06G0094000, ORGLA10G0069800, ORGLA03G0411200, ORGLA08G0035200, ORGLA03G0174800, EPlOGLG00000012828, ORGLA12G0143100, ORGLA11G0028800, ORGLA01G0294000, ORGLA06G0054600, ORGLA03G0153400,
EPlOGLG00000018848, ORGLA02G0329400, ORGLA05G0006900, ORGLA06G0166900, ORGLA04G0216600, ORGLA02G0260600, ORGLA07G0053800, EPlOGLG00000029087, EPlOGLG00000002111, ORGLA04G0182400, ORGLA01G0271300, ORGLA05G0235000, EPlOGLG00000002521, ORGLA05G0010500, EPlOGLG00000014254, ORGLA09G0162800, ORGLA07G0245800, ORGLA01G0304900, EPlOGLG00000037005, ORGLA08G0109900, ORGLA02G0257900, ORGLA03G0328000, ORGLA03G0288500, ORGLA06G0301700, ORGLA08G0097900,
ORGLA05G0028200, EPlOGLG00000038290, ORGLA07G0193600, ORGLA05G0066200, ORGLA10G0137600, EPlOGLG00000018593, ORGLA03G0181300, ORGLA12G0204200, ORGLA09G0128700, ORGLA09G0077000, EPlOGLG00000019135, ORGLA11G0145000, ORGLA04G0040000, ORGLA07G0217700, ORGLA05G0129800, ORGLA01G0051800, ORGLA02G0042500, ORGLA03G0181500, ORGLA01G0211100, EPlOGLG00000032170, ORGLA02G0169900, ORGLA01G0181400, EPlOGLG00000025525, ORGLA03G0350900, EPlOGLG00000020248,
ORGLA06G0281900, ORGLA01G0004100, EPlOGLG00000037909, ORGLA08G0170900, ORGLA05G0227300, EPlOGLG00000034096, ORGLA09G0155500, ORGLA12G0117400, ORGLA09G0075100, ORGLA06G0090400, ORGLA06G0212100, ORGLA01G0071600, ORGLA12G0156200, ORGLA11G0055100, ORGLA04G0243400, ORGLA04G0221700, Ogl11g0039H06_13, EPlOGLG00000015258, ORGLA03G0017400, EPlOGLG00000002684, ORGLA09G0001400, ORGLA03G0170800, ORGLA08G0038800, EPlOGLG00000018427, ORGLA12G0118600,
ORGLA01G0137500, ORGLA06G0039700, ORGLA03G0132400, EPlOGLG00000018929, ORGLA03G0082500, ORGLA06G0109400, ORGLA06G0093900, EPlOGLG00000019544, ORGLA01G0053000, ORGLA10G0102000, ORGLA05G0225800, ORGLA01G0217000, ORGLA03G0081900, ORGLA12G0081500, ORGLA04G0039100, ORGLA04G0086500, ORGLA08G0081200, ORGLA06G0033300, EPlOGLG00000021363, EPlOGLG00000012784, ORGLA12G0159600, ORGLA05G0016400, ORGLA04G0189700, EPlOGLG00000010224, ORGLA03G0218600,
ORGLA01G0245300, ORGLA02G0107000, ORGLA08G0023600, ORGLA08G0096300, ORGLA09G0142600, ORGLA12G0148200, ORGLA01G0243900, ORGLA03G0100200, ORGLA01G0081200, EPlOGLG00000003146, ORGLA03G0254000, ORGLA03G0390600, ORGLA06G0088400, ORGLA05G0161800, ORGLA07G0149000, ORGLA08G0021800, ORGLA07G0116800, ORGLA01G0312900, ORGLA04G0041800, ORGLA03G0405600, ORGLA02G0220300, EPlOGLG00000034195, ORGLA02G0324400, ORGLA08G0065400, ORGLA01G0123300,
ORGLA08G0109600, ORGLA07G0021600, ORGLA02G0326600, EPlOGLG00000019068, EPlOGLG00000036541, ORGLA07G0208400, EPlOGLG00000024440, ORGLA11G0100400, EPlOGLG00000033737, ORGLA07G0112900, ORGLA03G0042700, ORGLA03G0006800, ORGLA10G0103700, EPlOGLG00000020679, ORGLA11G0135600, ORGLA02G0335000, ORGLA09G0049100, EPlOGLG00000032665, ORGLA06G0257600, ORGLA12G0120700, ORGLA04G0054300, ORGLA02G0013900, EPlOGLG00000001861, ORGLA02G0191800, EPlOGLG00000035378,
ORGLA01G0113200, ORGLA03G0368900, ORGLA02G0109000, EPlOGLG00000018814, EPlOGLG00000012416, ORGLA12G0141500, ORGLA07G0185100, EPlOGLG00000033607, ORGLA01G0405900, ORGLA03G0287400, ORGLA03G0207300, ORGLA05G0146900, EPlOGLG00000001883, ORGLA01G0090100, EPlOGLG00000035867, ORGLA12G0093300, ORGLA03G0104500, EPlOGLG00000027009, ORGLA12G0179800, ORGLA09G0180200, EPlOGLG00000035881, ORGLA10G0122300, ORGLA05G0229200, ORGLA09G0116200, EPlOGLG00000040975,
ORGLA05G0134700, ORGLA02G0320000, ORGLA04G0135800, ORGLA01G0098700, EPlOGLG00000040995, ORGLA11G0183700, ORGLA06G0210000, EPlOGLG00000020563, ORGLA09G0058900, ORGLA01G0177000, ORGLA02G0291900, ORGLA09G0106900, ORGLA10G0111400, ORGLA08G0151000, ORGLA07G0240400, ORGLA06G0067300, EPlOGLG00000004008, ORGLA01G0316900, ORGLA04G0105100, ORGLA06G0112000, ORGLA02G0292300, ORGLA07G0040500, EPlOGLG00000029933, ORGLA12G0145700, ORGLA10G0077200,
EPlOGLG00000011875, ORGLA01G0387000, ORGLA05G0018900, ORGLA05G0222700, ORGLA01G0333200, ORGLA12G0088300, ORGLA08G0234900, ORGLA08G0187400, ORGLA01G0324300, EPlOGLG00000040403, ORGLA06G0234500, ORGLA02G0187400, ORGLA01G0104900, ORGLA05G0116000, EPlOGLG00000038962, ORGLA05G0221200, ORGLA02G0055000, EPlOGLG00000020091, ORGLA05G0187800, EPlOGLG00000014933, ORGLA06G0217500, ORGLA09G0113200, EPlOGLG00000016616, ORGLA07G0158200, ORGLA09G0162200,
EPlOGLG00000018976, ORGLA07G0011800, EPlOGLG00000027071, ORGLA06G0217100, ORGLA02G0255800, ORGLA04G0211000, EPlOGLG00000038176, ORGLA04G0218300, ORGLA02G0092300, ORGLA07G0183000, EPlOGLG00000019247, ORGLA11G0067700, ORGLA01G0126100, ORGLA06G0251700, ORGLA11G0170100, ORGLA02G0081900, EPlOGLG00000021826, ORGLA06G0023100, ORGLA01G0171700, ORGLA05G0165100, ORGLA04G0030900, EPlOGLG00000015367, ORGLA03G0014300, ORGLA01G0025200, ORGLA03G0061100,
ORGLA05G0012100, ORGLA01G0359800, EPlOGLG00000034559, ORGLA08G0225200, ORGLA01G0403200, EPlOGLG00000020260, ORGLA03G0382500, ORGLA01G0010700, ORGLA04G0245300, EPlOGLG00000024917, EPlOGLG00000019518, EPlOGLG00000021707, ORGLA04G0252900, ORGLA02G0287500, ORGLA07G0251700, EPlOGLG00000019994, EPlOGLG00000018117, ORGLA01G0233600, EPlOGLG00000019672, EPlOGLG00000019487, ORGLA12G0053400, ORGLA04G0080800, EPlOGLG00000036809, ORGLA08G0114900, ORGLA03G0163900,
ORGLA05G0068700, ORGLA03G0342900, ORGLA01G0183500, ORGLA04G0116700, ORGLA01G0249000, ORGLA05G0095300, ORGLA09G0116800, ORGLA10G0072100, EPlOGLG00000011171, ORGLA05G0200600, ORGLA07G0120700, ORGLA01G0072800, ORGLA07G0006700, ORGLA01G0405000, ORGLA11G0161700, ORGLA05G0011700, ORGLA02G0359300, ORGLA08G0094200, ORGLA03G0067900, ORGLA04G0069700, EPlOGLG00000016687, EPlOGLG00000010912, EPlOGLG00000012198, EPlOGLG00000035484, EPlOGLG00000016483,
EPlOGLG00000010159, ORGLA05G0109400, ORGLA03G0324200, ORGLA12G0123900, EPlOGLG00000003088, EPlOGLG00000033696, ORGLA04G0228700, ORGLA05G0073200, ORGLA06G0027400, EPlOGLG00000027080, EPlOGLG00000014802, ORGLA10G0019400, ORGLA08G0066700, ORGLA01G0085300, ORGLA01G0300100, ORGLA10G0110000, ORGLA06G0024600, ORGLA04G0149200, ORGLA03G0364500, ORGLA05G0146300, ORGLA04G0167700, EPlOGLG00000020071, EPlOGLG00000011923, ORGLA05G0103500, ORGLA08G0015800,
ORGLA07G0268300, ORGLA03G0385600, ORGLA09G0163600, ORGLA11G0041900, ORGLA03G0407300, ORGLA11G0030300, ORGLA03G0288800, EPlOGLG00000018472, ORGLA01G0041000, ORGLA03G0384800, ORGLA07G0242300, ORGLA01G0305700, EPlOGLG00000001825, ORGLA06G0108000, ORGLA03G0281300, ORGLA08G0096000, EPlOGLG00000018822, EPlOGLG00000013361, ORGLA07G0188600, EPlOGLG00000002503, ORGLA07G0016600, ORGLA03G0241700, ORGLA02G0084300, ORGLA08G0172900, ORGLA06G0148800,
ORGLA05G0089800, ORGLA05G0112100, EPlOGLG00000005748, ORGLA02G0255900, ORGLA06G0120200, ORGLA03G0330100, ORGLA02G0251900, EPlOGLG00000024954, ORGLA03G0084800, EPlOGLG00000034022, ORGLA11G0155500, ORGLA01G0123200, ORGLA10G0069400, ORGLA10G0125300, EPlOGLG00000034326, ORGLA03G0367800, ORGLA10G0132200, ORGLA12G0071700, ORGLA05G0220700, EPlOGLG00000016127, ORGLA12G0117100, ORGLA04G0092600, EPlOGLG00000010700, ORGLA08G0108400, ORGLA02G0330400
